Cofactor and Prosthetic Group Biosynthesis in Agromyces italicus DSM 16388
Subsystem of EMBL GEMs Agromyces italicus DSM 16388, a genome-scale metabolic model of Agromyces italicus DSM 16388. It holds 108 reactions and 88 genes.
The model file names no subsystems; reactions are grouped by the subsystem or pathway that their identifiers have in BiGG, VMH, KEGG or MetaCyc, so a group may be only a fragment of its pathway.

1. Acyl-carrier protein synthase, EC 2.7.8.7
   Apoprotein + Coenzyme A → Acyl carrier protein + H+ + Adenosine 3',5'-bisphosphate  (cytosol)
   Genes: WP_022889758.1

2. 4-aminobenzoate synthase, EC 4.1.3.38
   4-amino-4-deoxychorismate → 4-Aminobenzoate + H+ + Pyruvate  (cytosol)
   Genes: WP_022889865.1

3. Dihydropteroate synthase, EC 2.5.1.15
   4-Aminobenzoate + 6-hydroxymethyl-dihydropterin pyrophosphate → Dihydropteroate + Diphosphate  (cytosol)
   Genes: WP_033196842.1 or WP_084620686.1

4. Dihydrofolate synthase, EC 6.3.2.17
   ATP + Dihydropteroate + L-Glutamate → ADP + 7,8-Dihydrofolate + H+ + Phosphate  (cytosol)
   Genes: WP_022888072.1

5. Dihydrofolate reductase, EC 1.5.1.3
   7,8-Dihydrofolate + H+ + Nicotinamide adenine dinucleotide phosphate - reduced ⇌ Nicotinamide adenine dinucleotide phosphate + 5,6,7,8-Tetrahydrofolate  (cytosol)
   Genes: WP_026378949.1

6. 1-deoxy-D-xylulose 5-phosphate synthase, EC 2.2.1.7
   Glyceraldehyde 3-phosphate + H+ + Pyruvate → CO2 + 1-deoxy-D-xylulose 5-phosphate  (cytosol)
   Genes: WP_022887953.1

7. 1-deoxy-D-xylulose reductoisomerase, EC 1.1.1.267
   1-deoxy-D-xylulose 5-phosphate + H+ + Nicotinamide adenine dinucleotide phosphate - reduced → 2-C-methyl-D-erythritol 4-phosphate + Nicotinamide adenine dinucleotide phosphate  (cytosol)
   Genes: WP_022888456.1

8. 2-C-methyl-D-erythritol 4-phosphate cytidylyltransferase, EC 2.7.7.60
   2-C-methyl-D-erythritol 4-phosphate + CTP + H+ → 4-(cytidine 5'-diphospho)-2-C-methyl-D-erythritol + Diphosphate  (cytosol)
   Genes: WP_026378370.1

9. 4-(cytidine 5'-diphospho)-2-C-methyl-D-erythritol kinase, EC 2.7.1.148
   4-(cytidine 5'-diphospho)-2-C-methyl-D-erythritol + ATP → 2-phospho-4-(cytidine 5'-diphospho)-2-C-methyl-D-erythritol + ADP + H+  (cytosol)
   Genes: WP_022889988.1

10. 2-C-methyl-D-erythritol 2,4-cyclodiphosphate synthase, EC 4.6.1.12
   2-phospho-4-(cytidine 5'-diphospho)-2-C-methyl-D-erythritol → 2-C-methyl-D-erythritol 2,4-cyclodiphosphate + CMP  (cytosol)
   Genes: WP_022889890.1

11. 2C-methyl-D-erythritol 2,4 cyclodiphosphate dehydratase
   2-C-methyl-D-erythritol 2,4-cyclodiphosphate + Nicotinamide adenine dinucleotide - reduced → 1-hydroxy-2-methyl-2-(E)-butenyl 4-diphosphate + H2O + Nicotinamide adenine dinucleotide  (cytosol)
   Genes: WP_026378407.1

12. 1-hydroxy-2-methyl-2-(E)-butenyl 4-diphosphate reductase (dmpp), EC 1.17.1.2
   H+ + 1-hydroxy-2-methyl-2-(E)-butenyl 4-diphosphate + Nicotinamide adenine dinucleotide - reduced → Dimethylallyl diphosphate + H2O + Nicotinamide adenine dinucleotide  (cytosol)
   Genes: WP_022888033.1 or WP_026378894.1

13. Dimethylallyltranstransferase, EC 2.5.1.1
   Dimethylallyl diphosphate + Isopentenyl diphosphate → Geranyl diphosphate + Diphosphate  (cytosol)
   Genes: WP_022890111.1 or WP_026378602.1

14. Geranyltranstransferase, EC 2.5.1.10
   Geranyl diphosphate + Isopentenyl diphosphate → Farnesyl diphosphate + Diphosphate  (cytosol)
   Genes: WP_022890043.1 or WP_022890111.1 or WP_026378602.1

15. Octaprenyl pyrophosphate synthase, EC 2.5.1.90
   Farnesyl diphosphate + 5 Isopentenyl diphosphate → All-trans-Octaprenyl diphosphate + 5 Diphosphate  (cytosol)
   Genes: WP_026378602.1

16. 1,4-dihydroxy-2-naphthoate octaprenyltransferase
   1,4-Dihydroxy-2-naphthoate + All-trans-Octaprenyl diphosphate → 2-Demethylmenaquinone 8 + CO2 + H+ + Diphosphate  (cytosol)
   Genes: WP_026378605.1

17. S-adenosylmethione:2-demethylmenaquinone methyltransferase
   2-Demethylmenaquinone 8 + S-Adenosyl-L-methionine → S-Adenosyl-L-homocysteine + H+ + Menaquinone 8  (cytosol)
   Genes: WP_022890339.1

18. L-aspartate oxidase
   L-Aspartate + Menaquinone 8 → H+ + Iminoaspartate + Menaquinol 8  (cytosol)
   Genes: WP_022890647.1

19. Quinolinate synthase, EC 2.5.1.72
   Dihydroxyacetone phosphate + Iminoaspartate → 2 H2O + Phosphate + Quinolinate  (cytosol)
   Genes: WP_022890646.1

20. Nicotinate-nucleotide diphosphorylase (carboxylating), EC 2.4.2.19
   2 H+ + 5-Phospho-alpha-D-ribose 1-diphosphate + Quinolinate → CO2 + Nicotinate D-ribonucleotide + Diphosphate  (cytosol)
   Genes: WP_022890648.1

21. 1-hydroxy-2-methyl-2-(E)-butenyl 4-diphosphate reductase (ipdp), EC 1.17.1.2
   H+ + 1-hydroxy-2-methyl-2-(E)-butenyl 4-diphosphate + Nicotinamide adenine dinucleotide - reduced → H2O + Isopentenyl diphosphate + Nicotinamide adenine dinucleotide  (cytosol)
   Genes: WP_022888033.1 or WP_026378894.1

22. S-adenosylmethione:2-demthylmenaquinole methyltransferase (menaquinone 8), EC 2.1.1.163
   2-Demethylmenaquinol 8 + S-Adenosyl-L-methionine → S-Adenosyl-L-homocysteine + H+ + Menaquinol 8  (cytosol)
   Genes: WP_022888062.1 or WP_022890339.1

23. Aspartate 1-decarboxylase, EC 4.1.1.15
   L-Aspartate + H+ → Beta-Alanine + CO2  (cytosol)
   Genes: WP_022888624.1 or WP_026378552.1

24. Pantothenate synthase, EC 6.3.2.1
   Beta-Alanine + ATP + (R)-Pantoate → AMP + H+ + (R)-Pantothenate + Diphosphate  (cytosol)
   Genes: WP_022888495.1

25. Pantothenate kinase, EC 2.7.1.33
   ATP + (R)-Pantothenate → D-4'-Phosphopantothenate + ADP + H+  (cytosol)
   Genes: WP_022889756.1

26. Phosphopantothenate-cysteine ligase, EC 6.3.2.5
   D-4'-Phosphopantothenate + CTP + L-Cysteine → N-((R)-4-Phosphopantothenoyl)-L-cysteine + CMP + H+ + Diphosphate  (cytosol)
   Genes: WP_022888007.1

27. Phosphopantothenoylcysteine decarboxylase, EC 4.1.1.36
   N-((R)-4-Phosphopantothenoyl)-L-cysteine + H+ → CO2 + Pantetheine 4'-phosphate  (cytosol)
   Genes: WP_022888007.1

28. Pantetheine-phosphate adenylyltransferase, EC 2.7.7.3
   ATP + H+ + Pantetheine 4'-phosphate → Dephospho-CoA + Diphosphate  (cytosol)
   Genes: WP_022887804.1

29. Dephospho-CoA kinase, EC 2.7.1.24
   ATP + Dephospho-CoA → ADP + Coenzyme A + H+  (cytosol)
   Genes: WP_022888035.1

30. L-aspartate oxidase
   L-Aspartate + Ubiquinone-8 → H+ + Iminoaspartate + Ubiquinol-8  (cytosol)
   Genes: WP_022890647.1

31. L-aspartate oxidase, EC 1.5.99
   L-Aspartate + Fumarate → H+ + Iminoaspartate + Succinate  (cytosol)
   Genes: WP_022890647.1

32. L-aspartate oxidase, EC 1.4.3.16
   L-Aspartate + O2 → H+ + Hydrogen peroxide + Iminoaspartate  (cytosol)
   Genes: WP_022890647.1

33. Biotin synthase, EC 2.8.1.6
   Dethiobiotin + 2 Sulfur ⇌ Biotin + Hydrogen sulfide  (cytosol)

34. 3,4-Dihydroxy-2-butanone-4-phosphate synthase, EC 4.1.99.12
   D-Ribulose 5-phosphate → 3,4-dihydroxy-2-butanone 4-phosphate + Formate + H+  (cytosol)

35. Riboflavin synthase, EC 2.5.1.78
   4-(1-D-Ribitylamino)-5-aminouracil + 3,4-dihydroxy-2-butanone 4-phosphate → 6,7-Dimethyl-8-(1-D-ribityl)lumazine + 2 H2O + Phosphate  (cytosol)
   Genes: WP_022890833.1 and WP_022890835.1

36. Riboflavin synthase, EC 2.5.1.9
   2 6,7-Dimethyl-8-(1-D-ribityl)lumazine → 4-(1-D-Ribitylamino)-5-aminouracil + Riboflavin  (cytosol)
   Genes: WP_022890833.1 and WP_022890835.1

37. Riboflavin kinase, EC 2.7.1.26
   ATP + Riboflavin → ADP + FMN + H+  (cytosol)
   Genes: WP_026378342.1 or WP_026378411.1

38. FMN adenylyltransferase, EC 2.7.7.2
   ATP + FMN + H+ → Flavin adenine dinucleotide oxidized + Diphosphate  (cytosol)
   Genes: WP_026378411.1

39. FMN reductase, EC 1.5.1.42
   FMN + H+ + Nicotinamide adenine dinucleotide - reduced → Reduced FMN + Nicotinamide adenine dinucleotide  (cytosol)
   Genes: WP_022888378.1 or WP_022890925.1

40. FMN reductase, EC 1.5.1.39
   FMN + H+ + Nicotinamide adenine dinucleotide phosphate - reduced → Reduced FMN + Nicotinamide adenine dinucleotide phosphate  (cytosol)
   Genes: WP_022890925.1

41. Erythrose 4-phosphate dehydrogenase, EC 1.2.1.72
   D-Erythrose 4-phosphate + H2O + Nicotinamide adenine dinucleotide ⇌ 4-Phospho-D-erythronate + 2 H+ + Nicotinamide adenine dinucleotide - reduced  (cytosol)
   Genes: WP_022888628.1

42. Erythronate 4-phosphate (4per) dehydrogenase, EC 1.1.1.290
   4-Phospho-D-erythronate + Nicotinamide adenine dinucleotide ⇌ H+ + Nicotinamide adenine dinucleotide - reduced + 2-Oxo-3-hydroxy-4-phosphobutanoate  (cytosol)

43. O-Phospho-4-hydroxy-L-threonine:2-oxoglutarate aminotransferase, EC 2.6.1.52
   L-Glutamate + 2-Oxo-3-hydroxy-4-phosphobutanoate ⇌ 2-Oxoglutarate + O-Phospho-4-hydroxy-L-threonine  (cytosol)
   Genes: WP_022889919.1

44. 2-oxoglutarate decarboxylase, EC 4.1.1.71
   2-Oxoglutarate + H+ + Thiamine diphosphate → CO2 + Succinate semialdehyde-thiamin diphosphate anion  (cytosol)
   Genes: WP_026378603.1

45. 2-succinyl-6-hydroxy-2,4-cyclohexadiene 1-carboxylate synthase
   Isochorismate + Succinate semialdehyde-thiamin diphosphate anion → 2-Succinyl-6-hydroxy-2,4-cyclohexadiene-1-carboxylate + Pyruvate + Thiamine diphosphate  (cytosol)
   Genes: WP_026378603.1

46. O-succinylbenzoate-CoA synthase, EC 4.2.1.113
   2-Succinyl-6-hydroxy-2,4-cyclohexadiene-1-carboxylate → H2O + O-Succinylbenzoate  (cytosol)
   Genes: WP_022889379.1 or WP_026378319.1

47. O-succinylbenzoate-CoA ligase, EC 6.2.1.26
   ATP + Coenzyme A + O-Succinylbenzoate → AMP + Diphosphate + O-Succinylbenzoyl-CoA  (cytosol)
   Genes: WP_084620621.1

48. Naphthoate synthase, EC 4.1.3.36
   O-Succinylbenzoyl-CoA → Coenzyme A + 1,4-Dihydroxy-2-naphthoate  (cytosol)
   Genes: WP_022889377.1

49. 4-Hydroxy-L-threonine synthase, EC 4.2.3.1
   H2O + O-Phospho-4-hydroxy-L-threonine → 4-Hydroxy-L-threonine + Phosphate  (cytosol)
   Genes: WP_026378389.1

50. 4-Hydroxy-L-threonine kinase, EC 2.7.1
   4-Hydroxy-L-threonine + ATP → ADP + H+ + O-Phospho-4-hydroxy-L-threonine  (cytosol)

51. FAD reductase, EC 1.5.1.45
   Flavin adenine dinucleotide oxidized + H+ + Nicotinamide adenine dinucleotide - reduced → Flavin adenine dinucleotide reduced + Nicotinamide adenine dinucleotide  (cytosol)
   Genes: WP_022888621.1

52. GDP diphosphokinase, EC 2.7.6.5
   ATP + GDP → AMP + H+ + Guanosine 3',5'-bis(diphosphate)  (cytosol)

53. Guanosine-3',5'-bis(diphosphate) 3'-diphosphatase, EC 3.1.7.2
   H2O + Guanosine 3',5'-bis(diphosphate) → GDP + Diphosphate  (cytosol)
   Genes: WP_022890011.1

54. Glutathione oxidoreductase, EC 1.8.1.7
   Oxidized glutathione + H+ + Nicotinamide adenine dinucleotide phosphate - reduced ⇌ 2 Reduced glutathione + Nicotinamide adenine dinucleotide phosphate  (cytosol)

55. GTP cyclohydrolase I, EC 3.5.4.16
   GTP + H2O → 2-Amino-4-hydroxy-6-(erythro-1,2,3-trihydroxypropyl)dihydropteridine triphosphate + Formate + H+  (cytosol)
   Genes: WP_022888501.1 or WP_022889909.1

56. Dihydroneopterin triphosphate pyrophosphatase, EC 3.6.1.67
   2-Amino-4-hydroxy-6-(erythro-1,2,3-trihydroxypropyl)dihydropteridine triphosphate + H2O → Dihydroneopterin monophosphate + H+ + Diphosphate  (cytosol)
   Genes: WP_022888545.1

57. Dihydroneopterin monophosphate dephosphorylase, EC 3.6.1.-
   Dihydroneopterin monophosphate + H2O → Dihydroneopterin + Phosphate  (cytosol)
   Genes: WP_022888545.1

58. Dihydroneopterin aldolase reversible, EC 4.1.2.25
   Dihydroneopterin ⇌ 6-hydroxymethyl dihydropterin + Glycolaldehyde  (cytosol)
   Genes: WP_026378416.1

59. 6-hydroxymethyl-dihydropterin pyrophosphokinase, EC 2.7.6.3
   6-hydroxymethyl dihydropterin + ATP → 6-hydroxymethyl-dihydropterin pyrophosphate + AMP + H+  (cytosol)
   Genes: WP_033196818.1

60. GTP cyclohydrolase II (25drapp), EC 3.5.4.25
   GTP + 3 H2O → 2,5-Diamino-6-(ribosylamino)-4-(3H)-pyrimidinone 5'-phosphate + Formate + 2 H+ + Diphosphate  (cytosol)

61. Diaminohydroxyphosphoribosylaminopryrimidine deaminase (25drapp), EC 3.5.4.26
   2,5-Diamino-6-(ribosylamino)-4-(3H)-pyrimidinone 5'-phosphate + H+ + H2O → 5-Amino-6-(5'-phosphoribosylamino)uracil + Ammonium  (cytosol)
   Genes: WP_022890836.1

62. 5-amino-6-(5-phosphoribosylamino)uracil reductase, EC 1.1.1.193
   5-Amino-6-(5'-phosphoribosylamino)uracil + H+ + Nicotinamide adenine dinucleotide phosphate - reduced → 5-Amino-6-(5'-phosphoribitylamino)uracil + Nicotinamide adenine dinucleotide phosphate  (cytosol)
   Genes: WP_084620660.1

63. Pyrimidine phosphatase, EC 3.1.3.-
   5-Amino-6-(5'-phosphoribitylamino)uracil + H2O → 4-(1-D-Ribitylamino)-5-aminouracil + Phosphate  (cytosol)

64. GTP diphosphokinase, EC 2.7.6.5
   ATP + GTP → AMP + Guanosine 3'-diphosphate 5'-triphosphate + H+  (cytosol)
   Genes: WP_022887978.1 or WP_022890090.1

65. Guanosine 3'-diphosphate 5'-triphosphate 3'-diphosphatase, EC 3.1.7.2
   Guanosine 3'-diphosphate 5'-triphosphate + H2O → GTP + Diphosphate  (cytosol)
   Genes: WP_022890011.1

66. Hydroxyethylthiazole kinase, EC 2.7.1.50
   4-Methyl-5-(2-hydroxyethyl)-thiazole + ATP → 4-Methyl-5-(2-phosphoethyl)-thiazole + ADP + H+  (cytosol)
   Genes: WP_022888621.1

67. Thiamine-phosphate diphosphorylase, EC 2.5.1.3
   2-Methyl-4-amino-5-hydroxymethylpyrimidine diphosphate + 4-Methyl-5-(2-phosphoethyl)-thiazole + H+ → Diphosphate + Thiamin monophosphate  (cytosol)
   Genes: WP_084620358.1

68. Thiamine-phosphate kinase, EC 2.7.4.16
   ATP + Thiamin monophosphate → ADP + Thiamine diphosphate  (cytosol)
   Genes: WP_051138674.1

69. Hydroxymethylpyrimidine kinase (ATP), EC 2.7.1.49
   4-Amino-5-hydroxymethyl-2-methylpyrimidine + ATP → 4-Amino-2-methyl-5-phosphomethylpyrimidine + ADP + H+  (cytosol)
   Genes: WP_022887967.1 or WP_084620360.1

70. Phosphomethylpyrimidine kinase, EC 2.7.4.7
   4-Amino-2-methyl-5-phosphomethylpyrimidine + ATP → 2-Methyl-4-amino-5-hydroxymethylpyrimidine diphosphate + ADP  (cytosol)
   Genes: WP_084620360.1

71. Isochorismate synthase, EC 5.4.4.2
   Chorismate ⇌ Isochorismate  (cytosol)
   Genes: WP_084620617.1

72. 3-methyl-2-oxobutanoate hydroxymethyltransferase, EC 2.1.2.11
   3-Methyl-2-oxobutanoate + H2O + 5,10-Methylenetetrahydrofolate → 2-Dehydropantoate + 5,6,7,8-Tetrahydrofolate  (cytosol)
   Genes: WP_022887717.1

73. 2-dehydropantoate 2-reductase, EC 1.1.1.169
   2-Dehydropantoate + H+ + Nicotinamide adenine dinucleotide phosphate - reduced → Nicotinamide adenine dinucleotide phosphate + (R)-Pantoate  (cytosol)
   Genes: WP_022888474.1 or WP_084620731.1

74. NAD diphosphatase, EC 3.6.1.9
   H2O + Nicotinamide adenine dinucleotide → AMP + 2 H+ + NMN  (cytosol)
   Genes: WP_022887881.1 or WP_022890594.1

75. NMN nucleosidase, EC 3.2.2.14
   H2O + NMN → H+ + Nicotinamide + Alpha-D-Ribose 5-phosphate  (cytosol)

76. Nicotinamidase, EC 3.5.1.19
   H2O + Nicotinamide → Nicotinate + Ammonium  (cytosol)
   Genes: WP_022889231.1 or WP_022890777.1

77. NAD kinase, EC 2.7.1.23
   ATP + Nicotinamide adenine dinucleotide → ADP + H+ + Nicotinamide adenine dinucleotide phosphate  (cytosol)
   Genes: WP_051138824.1

78. NAD synthase (nh3), EC 6.3.1.5
   ATP + Deamino-NAD+ + Ammonium → AMP + H+ + Nicotinamide adenine dinucleotide + Diphosphate  (cytosol)
   Genes: WP_022887897.1

79. Octanoate non-lipoylated apo domain ligase
   ATP + H+ + Octanoate (n-C8:0) → AMP + Octanoate (protein bound) + Diphosphate  (cytosol)
   Genes: WP_022889504.1

80. Lipoate synthase
   [4Fe-4S] iron-sulfur cluster + 2 S-Adenosyl-L-methionine + H+ + Nicotinamide adenine dinucleotide + Octanoate (protein bound) → [2Fe-2S] iron-sulfur cluster + 2 5'-Deoxyadenosine + 2 Fe2+ + Lipoate (protein bound) + 2 L-Methionine + Nicotinamide adenine dinucleotide - reduced  (cytosol)
   Genes: WP_022887723.1

81. Biotin synthase
   [2Fe-2S] iron-sulfur cluster + S-Adenosyl-L-methionine + Dethiobiotin → [2Fe-1S] desulfurated iron-sulfur cluster + Biotin + 5'-Deoxyadenosine + H+ + L-Methionine  (cytosol)

82. ISC [2Fe-2S] regeneration
   [2Fe-1S] desulfurated iron-sulfur cluster + IscS with bound sulfur + IscU scaffold protein → 4 H+ + IscS sulfur acceptor protein + IscU with bound [2Fe-2S] cluster  (cytosol)
   Genes: WP_022889606.1 and WP_022890649.1

83. ISC Cysteine desulfuration
   L-Cysteine + IscS sulfur acceptor protein → L-Alanine + IscS with bound sulfur  (cytosol)
   Genes: WP_022890649.1

84. ISC [2Fe-2S] Synthesis II
   Flavin adenine dinucleotide reduced + 2 Fe2+ + 2 IscS with bound sulfur + IscU with bound [2Fe-2S] cluster → Flavin adenine dinucleotide oxidized + 6 H+ + 2 IscS sulfur acceptor protein + IscU with two bound [2Fe-2S] clusters  (cytosol)
   Genes: WP_022889606.1 and WP_022890649.1

85. ISC [4Fe-4S] Reduction
   Flavin adenine dinucleotide reduced + 2 H+ + IscU with two bound [2Fe-2S] clusters → Flavin adenine dinucleotide oxidized + IscU with bound [4Fe-4S] cluster  (cytosol)
   Genes: WP_022889606.1 and WP_022890649.1

86. ISC [4Fe-4S] Transfer
   4 H+ + IscU with bound [4Fe-4S] cluster → [4Fe-4S] iron-sulfur cluster + IscU scaffold protein  (cytosol)
   Genes: WP_022889606.1 and WP_022890649.1

87. 5'-deoxyadenosine nuclosidase
   5'-Deoxyadenosine + H2O → 5'-deoxyribose + Adenine  (cytosol)

88. Ferrochelatase, EC 4.99.1.1
   Fe2+ + Protoporphyrin → 2 H+ + Protoheme  (cytosol)
   Genes: WP_022889633.1

89. Sirohydrochlorin ferrochelatase, EC 4.99.1.4
   Fe2+ + Sirohydrochlorin → 3 H+ + Siroheme  (cytosol)
   Genes: WP_022887845.1 or WP_022889024.1

90. Ribosylnicotinamide kinase, EC 2.7.1.22
   ATP + N Ribosylnicotinamide C11H15N2O5 → ADP + H+ + NMN  (cytosol)
   Genes: WP_084620371.1

91. Coproporphyrinogen oxidase (O2 required), EC 1.3.3.3
   Coproporphyrinogen III + 2 H+ + O2 → 2 CO2 + 2 H2O + Protoporphyrinogen IX  (cytosol)
   Genes: WP_022890164.1

92. Protoporphyrinogen oxidase (aerobic), EC 1.3.3.4
   1.5 O2 + Protoporphyrinogen IX → 3 H2O + Protoporphyrin  (cytosol)
   Genes: WP_084620259.1 or WP_084620629.1

93. Glutamate-1-semialdehyde aminotransferase, EC 5.4.3.8
   L-Glutamate 1-semialdehyde ⇌ 5-Amino-4-oxopentanoate  (cytosol)
   Genes: WP_022889629.1

94. Porphobilinogen synthase, EC 4.2.1.24
   2 5-Amino-4-oxopentanoate → H+ + 2 H2O + Porphobilinogen  (cytosol)
   Genes: WP_022889630.1

95. Hydroxymethylbilane synthase, EC 4.3.1.8
   H2O + 4 Porphobilinogen → Hydroxymethylbilane + 4 Ammonium  (cytosol)
   Genes: WP_022889632.1

96. Uroporphyrinogen-III synthase, EC 4.2.1.75
   Hydroxymethylbilane → H2O + Uroporphyrinogen III  (cytosol)
   Genes: WP_022887845.1 or WP_022889631.1

97. Uroporphyrinogen methyltransferase, EC 2.1.1.107
   2 S-Adenosyl-L-methionine + Uroporphyrinogen III → 2 S-Adenosyl-L-homocysteine + Dihydrosirohydrochlorin + H+  (cytosol)
   Genes: WP_022887845.1 or WP_022889024.1

98. Sirohydrochlorin dehydrogenase (NAD), EC 1.3.1.76
   Dihydrosirohydrochlorin + Nicotinamide adenine dinucleotide → H+ + Nicotinamide adenine dinucleotide - reduced + Sirohydrochlorin  (cytosol)
   Genes: WP_022887845.1 or WP_022889024.1

99. SHCHD3
   Dihydrosirohydrochlorin + Nicotinamide adenine dinucleotide → H+ + Nicotinamide adenine dinucleotide - reduced + Sirohydrochlorin 2  (cytosol)
   Genes: WP_022887845.1

100. Uroporphyrinogen decarboxylase (uroporphyrinogen III), EC 4.1.1.37
   4 H+ + Uroporphyrinogen III → 4 CO2 + Coproporphyrinogen III  (cytosol)
   Genes: WP_022889640.1

101. Glutamyl-tRNA reductase, EC 1.2.1.70
   L-Glutamyl-tRNA(Glu) + H+ + Nicotinamide adenine dinucleotide phosphate - reduced → L-Glutamate 1-semialdehyde + Nicotinamide adenine dinucleotide phosphate + TRNA (Glu)  (cytosol)
   Genes: WP_022889642.1

102. Glutamyl-tRNA synthetase, EC 6.1.1.24
   ATP + L-Glutamate + TRNA (Glu) → AMP + L-Glutamyl-tRNA(Glu) + Diphosphate  (cytosol)

103. Hypothetical enyme, EC 3.1.3.74
   H2O + Pyridoxamine 5'-phosphate → Phosphate + Pyridoxamine  (cytosol)
   Genes: WP_022888854.1

104. Pyridoxamine kinase, EC 2.7.1.35
   ATP + Pyridoxamine → ADP + H+ + Pyridoxamine 5'-phosphate  (cytosol)
   Genes: WP_022887967.1

105. Pyridoxine 5-phosphate phosphatase, EC 3.1.3.74
   H2O + Pyridoxine 5'-phosphate → Phosphate + Pyridoxine  (cytosol)
   Genes: WP_022887967.1 or WP_022888854.1 or WP_022889470.1

106. Pyridoxine kinase, EC 2.7.1.35
   ATP + Pyridoxine → ADP + H+ + Pyridoxine 5'-phosphate  (cytosol)
   Genes: WP_022887967.1

107. Pyridoxal kinase, EC 2.7.1.35
   ATP + Pyridoxal → ADP + H+ + Pyridoxal 5'-phosphate  (cytosol)
   Genes: WP_022887967.1

108. Pyridoxal 5-phosphate phosphatase, EC 3.1.3.74
   H2O + Pyridoxal 5'-phosphate → Phosphate + Pyridoxal  (cytosol)
   Genes: WP_022887967.1 or WP_022888854.1 or WP_022889470.1